A KEGG organism pathway
Organism: Fructilactobacillus myrtifloralis (Prokaryotes > Bacteria > Bacilli > Fructilactobacillus)
Derived from the reference map by orthology, which does not show that the pathway is active here.
Only part of this genome's gene assignments is listed here.

Reactions:
- Propanoyl phosphate <=> Propanoyl-CoA. Propanoyl-CoA + Orthophosphate <=> Propanoyl phosphate + CoA (R00921, EC 2.3.1.8). Catalysed by phosphate acetyltransferase: pta (M3M35_06715).
- Propanoate <=> Propanoyl phosphate. ATP + Propanoate <=> ADP + Propanoyl phosphate (R01353, EC 2.7.2.1). Catalysed by acetate kinase: M3M35_00595.
- Acetyl-CoA => Malonyl-CoA. ATP + Acetyl-CoA + HCO3- <=> ADP + Orthophosphate + Malonyl-CoA (R00742, EC 6.4.1.2). Catalysed by acetyl-CoA carboxylase, biotin carboxylase subunit: M3M35_05610; acetyl-CoA carboxylase carboxyl transferase subunit alpha: M3M35_05620; acetyl-CoA carboxylase carboxyl transferase subunit beta: M3M35_05615; acetyl-CoA carboxylase biotin carboxyl carrier protein: M3M35_05600.
- 2-Hydroxybutanoic acid <=> 2-Oxobutanoate. 2-Hydroxybutanoic acid + NAD+ <=> 2-Oxobutanoate + NADH + H+ (R01000, EC 1.1.1.27). Catalysed by L-lactate dehydrogenase: M3M35_03210.
- (S)-Lactaldehyde <=> Methylglyoxal. (S)-Lactaldehyde + NADP+ <=> Methylglyoxal + NADPH + H+ (R02260, EC 1.1.1.283). Catalysed by methylglyoxal/glyoxal reductase: M3M35_05515.

The pathway described above: Propanoate metabolism - Fructilactobacillus myrtifloralis
KEGG pathway fmt00640
Class: Metabolism > Carbohydrate metabolism
